One subsystem of EMBL GEMs Paracoccus tibetensis CGMCC 1 8925, a genome-scale metabolic model of Paracoccus tibetensis CGMCC 1 8925: 10 reactions and 10 genes.
The model file names no subsystems; reactions are grouped by the subsystem or pathway that their identifiers have in BiGG, VMH, KEGG or MetaCyc, so a group may be only a fragment of its pathway.

- CoA + S Succinyldihydrolipoamide => Succinyl-CoA + Dihydrolipoamide in the cytosol. Oxoglutarate dehydrogenase (dihydrolipoamide S-succinyltransferase) (EC 2.3.1.61), encoded by WP_090739870.1.
- ATP + CoA + Succinate <=> ADP + Phosphate + Succinyl-CoA in the cytosol. Succinyl-CoA synthetase (ADP-forming) (EC 6.2.1.5), encoded by WP_090739873.1 and WP_090740073.1.
- Fumarate + H2O <=> L-Malate in the cytosol. Fumarase (EC 4.2.1.2), encoded by WP_090739682.1.
- L-Malate + NAD+ <=> H+ + NADH + Oxaloacetate in the cytosol. Malate dehydrogenase (EC 1.1.1.37), encoded by WP_090739874.1.
- Acetyl-CoA + H2O + Oxaloacetate => Citrate + CoA + H+ in the cytosol. Citrate synthase (EC 2.3.3.3), encoded by WP_090742569.1.
- Citrate <=> Isocitrate in the cytosol. Aconitase (EC 4.2.1.3), encoded by WP_090740335.1.
- Cis-Aconitate + H2O <=> Isocitrate in the cytosol. Aconitase (half-reaction B, Isocitrate hydro-lyase) (EC 4.2.1.3), encoded by WP_090740335.1.
- Isocitrate + NADP+ <=> 2-Oxoglutarate + CO2 + NADPH in the cytosol. Isocitrate dehydrogenase (NADP) (EC 1.1.1.42), encoded by WP_090746168.1.
- 2-Oxoglutarate + CoA + NAD+ => CO2 + NADH + Succinyl-CoA in the cytosol. 2-Oxogluterate dehydrogenase (EC 2.3.1.61), encoded by WP_090739870.1 and WP_090739871.1 and WP_090744560.1.
- Citrate <=> Cis-Aconitate + H2O in the cytosol. Aconitase (half-reaction A, Citrate hydro-lyase) (EC 4.2.1.3), encoded by WP_090740335.1.

Subsystem: Citric Acid Cycle